Organism: Amaranthus hypochondriacus
Source: AhypochondriacusCyc enzyme list, placed on PMN pathways by enzyme name (computationally predicted pathway/genome database)

Reaction steps:
1. UDP-α-D-glucose + cellulose => cellulose + UDP (EC 2.4.1.12)
   enzyme: cellulose synthase, encoded by AH001192, AH018126, AH014802, AH018125, AH018127, AH019255, AH022039, AH021057, AH014534, AH012146, AH011334, AH010820, AH009741, AH008981, AH006769, AH008532, AH019521, AH020388, AH019390

Genes (19): AH001192, AH018126, AH014802, AH018125, AH018127, AH019255, AH022039, AH021057, AH014534, AH012146, AH011334, AH010820, AH009741, AH008981, AH006769, AH008532, AH019521, AH020388, AH019390

The pathway described above is: cellulose biosynthesis

Identifier: PWY-1001
Pathway class: Primary Cell Wall; Polysaccharide Biosynthesis; Secondary Cell Wall
Evidence in the reference record: experimental

Summary (from the reference record of this pathway):
Cellulose is present universally in the cell walls of plants. It accounts for about 20% (by weight) of the primary cell walls and about 50% of the secondary cell walls. The primary structure of cellulose is a linear array of D-glucose joined by beta (1,4) glycosyl linkage. The biosynthesis of cellulose is catalyzed by the cellulose synthase enzyme complex which is visualized as rosettes located in the plasma membrane. It is proposed that each rosette is composed of six subunits, and each rosette subunit in turn is composed of 6 cellulose synthases. Each individual cellulose synthase catalyzes the formation of one glucan chain which then associates with neighbor chains of the same rosette to form cellulose microfibrils [PMID 12514238]. In Arabidopsis, at least six cellulose synthase genes were shown to be required in cellulose synthesis. CesA1, CesA3, and CesA6 are involved in cellulose biosynthesis in the primary walls. CesA4, CesA7, and CesA8 are involved in cellulose synthesis in the secondary walls. Mutant and mutant complementation analysis indicate that these isoforms of cellulose synthase are not functionally redundant. UDP-glucose channeled from sucrose degradation is the substrate for cellulose synthesis. It was hypothesized that cellulose synthesis needs a primer. Recent work in cotton has shown that sitosterol-beta-glucose can serve as a primer. UDP-glucose can be used to form sterol cellodextrins from sitosterol-beta-glucose, presumably catalyzed by a cellulose synthase [PMID 11778054]. In addition to cellulose synthase, endo-1,4-beta-glucanase is also required in cellulose biosynthesis. It is possibly involved in trimming off defective glucans from the growing microfibrils, or cleaving off the sitosterol-beta-glucose primer from the growing glucan chains [PMID 11351091].
